Eremothecium_sinecaudum (Yeast-Species-GEMs, models): Selenocompound metabolism
Organism: Eremothecium sinecaudum
10 reactions and 9 genes.

1. methionyl-tRNA synthetase (r_0730), EC 6.1.1.10
   ATP + L-methionine + tRNA(Met) → AMP + diphosphate + Met-tRNA(Met)  (mitochondrion)
   Genes: A0A0X8HWL6_9SACH
   KEGG R03659; MetaNetX MNXR101488

2. sulfate adenylyltransferase (r_1025), EC 2.7.7.4
   ATP + H+ + sulphate → 5'-adenylyl sulfate + diphosphate  (cytoplasm)
   Genes: A0A109UXR0_9SACH
   KEGG R00529; MetaNetX MNXR104240

3. thioredoxin reductase (NADPH) (r_1038), EC 1.8.1.9
   H+ + NADPH + TRX1 disulphide → NADP(+) + TRX1  (cytoplasm)
   Genes: (AW171_hschr2985 and A0A120K0T5_9SACH) or AW171_hschr2985
   KEGG R02016; MetaNetX MNXR104766

4. 5-methyltetrahydropteroyltriglutamate-homocysteine S-methyltransferase (r_0085), EC 2.1.1.14
   5-methyltetrahydropteroyltri-L-glutamic acid + L-homocysteine → L-methionine + tetrahydropteroyltri-L-glutamic acid  (cytoplasm)
   Genes: A0A0X8HVT1_9SACH
   KEGG R04405; MetaNetX MNXR101555

5. methionyl-tRNA synthetase (r_0729), EC 6.1.1.10
   ATP + L-methionine + tRNA(Met) → AMP + diphosphate + Met-tRNA(Met)  (cytoplasm)
   Genes: A0A109UYH6_9SACH
   KEGG R03659; MetaNetX MNXR101488

6. cystathionine b-lyase (r_0308), EC 4.4.1.8
   H2O + L-cystathionine → ammonium + L-homocysteine + pyruvate  (cytoplasm)
   Genes: A0A0X8HT80_9SACH
   MetaNetX MNXR96469

7. methionine synthase (r_0727), EC 2.1.1.14
   5-methyltetrahydrofolate + L-homocysteine → H+ + L-methionine + THF  (cytoplasm)
   Genes: A0A0X8HVT1_9SACH
   KEGG R00946; MetaNetX MNXR101481

8. cystathionine g-lyase (r_0310), EC 4.4.1.1
   H2O + L-cystathionine → 2-oxobutanoate + ammonium + L-cysteine  (cytoplasm)
   Genes: A0A125RDX4_9SACH
   MetaNetX MNXR97012

9. cystathionine gamma-synthase (r_0311), EC 2.5.1.48
   L-cysteine + O-acetyl-L-homoserine → acetate + H+ + L-cystathionine  (cytoplasm)
   Genes: A0A0X8HVD8_9SACH
   KEGG R03217; MetaNetX MNXR95637

10. O-succinylhomoserine lyase (L-cysteine) (r_0815), EC 4.4.1.1
   L-cysteine + O-succinyl-L-homoserine ⇌ H+ + L-cystathionine + succinate  (cytoplasm)
   Genes: A0A0X8HVD8_9SACH or A0A125RDX4_9SACH
   KEGG R03260; MetaNetX MNXR104380

Genes: A0A0X8HVT1_9SACH, A0A0X8HT80_9SACH, A0A125RDX4_9SACH, A0A0X8HVD8_9SACH, A0A109UYH6_9SACH, A0A0X8HWL6_9SACH, A0A109UXR0_9SACH, AW171_hschr2985, A0A120K0T5_9SACH